Organism: Theobroma cacao
Source: CocoaCyc enzyme list, placed on PMN pathways by enzyme name (computationally predicted pathway/genome database)

Reactions in order:
1. UDP-α-D-glucose + pelargonidin-3-O-β-D-glucoside => pelargonidin 3-O-sophoroside + UDP + H+ (EC 2.4.1.-)
   enzyme: anthocyanidin 3-O-glucoside 2''-O-glucosyltransferase, encoded by Thecc.07G100800
2. UDP-β-L-rhamnose + pelargonidin-3-O-β-D-glucoside => pelargonidin-3-O-rutinoside + UDP + H+ (EC 2.4.1.-)
   no enzyme is linked to this step in the database
3. UDP-α-D-glucose + pelargonidin-3-O-rutinoside => pelargonidin-3-O-rutinoside-5-O-β-D-glucoside + UDP + H+ (EC 2.4.1.116)
   no enzyme is linked to this step in the database
4. pelargonidin-3-O-β-D-glucoside + UDP-α-D-glucose => pelargonidin-3,5-di-O-β-D-glucoside + UDP (EC 2.4.1)
   no enzyme is linked to this step in the database
5. pelargonidin-3-O-β-D-glucoside + malonyl-CoA => pelargonidin-3-O-(6-O-malonyl-β-D-glucoside) + coenzyme A (EC 2.3.1.171)
   no enzyme is linked to this step in the database
6. pelargonidin-3-O-β-D-glucoside + (E)-caffeoyl-CoA => pelargonidin 3-O-β-D-caffeoylglucoside + pelargonidin 3-O-β-D-caffeoylglucoside + coenzyme A (EC 2.3.1)
   no enzyme is linked to this step in the database
7. (E)-4-coumaroyl-CoA + pelargonidin-3-O-β-D-glucoside => pelargonidin 3-O-β-D-p-coumaroylglucoside + coenzyme A (EC 2.3.1.-)
   enzyme: anthocyanidin 3-O-glucoside 6''-O-acyltransferase, encoded by Thecc.03G123900, Thecc.02G133100, Thecc.08G058500, Thecc.03G123700, Thecc.05G252200
8. UDP-α-D-glucose + pelargonidin 3-O-β-D-caffeoylglucoside => bisdemalonylsalvianin + UDP (EC 2.4.1)
   no enzyme is linked to this step in the database
   follows step 6
9. pelargonidin-3,5-di-O-β-D-glucoside + (E)-caffeoyl-CoA => bisdemalonylsalvianin + coenzyme A (EC 2.3.1)
   no enzyme is linked to this step in the database
   follows step 4
10. bisdemalonylsalvianin + malonyl-CoA => coenzyme A + monodemalonylsalvianin (EC 2.3.1.172)
   no enzyme is linked to this step in the database
   follows step 8
11. monodemalonylsalvianin + malonyl-CoA => salvianin + coenzyme A (EC 2.3.1.214)
   enzyme: anthocyanin 5-O-glucoside-4'''-O-malonyltransferase, encoded by Thecc.02G271900

Genes (7): Thecc.07G100800, Thecc.03G123900, Thecc.02G133100, Thecc.08G058500, Thecc.03G123700, Thecc.05G252200, Thecc.02G271900

Pathway name: superpathway of anthocyanin biosynthesis (from pelargonidin 3-O-glucoside)

Identifier: PWY-5312
Pathway class: Anthocyanin Biosynthesis
Sub-pathways: pelargonidin conjugates biosynthesis; salvianin biosynthesis
Expected taxonomic range: Spermatophyta
Expected taxonomic range: Magnoliopsida
References: PMID 11809447, 10066805, 10845463, 12481098, 15842621, 15165190, 11905966, 751641, 11598135

Summary (from the reference record of this pathway):
General background: The superpathway of anthocyanin biosynthesis that originates from pelargonidin 3-O-glucoside comprises the formation of compounds such as salvianin, anthocyanidin sophoroside and pelargondin conjugates. Those anthocyanins contribute to the wide variation of flower colors in various species being likewise attractive for pollinating insects and floriculturists. Salvianin, the predominant anthocyanin causing the scarlet flower coloration of Salvia splendens has two malonyl groups linked to the 4" and 6"-hydroxyl groups of the 5-glucosyl moiety [PMID 11809447]. Its biosynthesis represents a species-specific variety of the decoration of pelargonin that involves glucosylation and aromatic and aliphatic acylation to increase stability, solubility and color variation of the chromophoric anthocyanins [PMID 10066805] [PMID 10845463]. Anthocyanins are produced in two distinguished sets of reactions, the first one (early-stage) leading to the first stable anthocyanidin, i.e. anthocyanidin-3-O-glucosides and the second one (late-stage) comprising further modification of those compounds such as glycosylation, acylation and methylation. These late-stage reactions are concerned with fine adjustment for a variety of floral color which is diverse and less understood than the steps involved in the early-stage reactions [PMID 10066805] [PMID 10845463]. The decoration of pelargonidin is typical for a variety of plants such as Perilla frutescens, Verbena hybrida, Silene dioica [PMID 10066805] and Dahlia variabilis [PMID 12481098]. Many of the above mentioned plants are characterized by anthocyanins that are intermediately 5-O-glucosylated. Antocyanidins often occur as sophoroside, i.e. a diglucoside that consists of glucose attached to the 2''-O-position of the 3-O-glucose moiety of anthocyanidins. The anthocyanidin that confers the bright blue color to Ipomoea nil (a member of the Convolvulacea) is a sophoroside that forms a complex with several caffeoyl residues, known as Wedding Bells Anthocyanin (HBA). Reddish-brown flowers of dusky mutants of Ipomoea nil contain Heavenly Blue Antocyanin (WBA) representing the most favorite flower hue for Japanese floriculturists [PMID 15842621]. About the pathways: Salvianin Pelargonidin 3-O-β-D-glucoside represents the starting compound that is stepwise converted into bisdemalonylsalvianin, the precursor for the aliphatic acylation with malonyl-CoA. Those reactions involve 5-O-glucosylation [PMID 10066805] and 3-aromatic acylation with caffeic acid [PMID 10845463] which may proceed via two parallel pathway branches. Bisdemalonylsalvianin is further malonylated twice on its 5-O-glucosidic moiety which is carried out by two different regio-specific malonyltransferases [PMID 11598135] [PMID 15165190]. Pelargonidin conjugates The 5-O-glucosylation of anthocyanidin-3-O-glucosides, catalyzed by the anthocyanin 5-O-glucosyltransferase (5-GT) does not significantly change the color of anthocyanins but is important for further modification of anthocyanin molecules [PMID 11905966] [PMID 10066805]. A significant contribution to intensification of color and color shift towards blue is accomplished by aromatic acylation with hydroxycinnamic acids of the anthocyanin molecules due to a bathochromic shift. The enzyme catalyzing this step, anthocyanin 3-O-glucoside-6"-O-acyltransferase has been characterized in Perilla frutescens [PMID 10845463]. The exact metabolic succession of aromatic acylation (C-ring 3-position, A-ring 5-position) of the anthocyanin glucosides (mono-, diglucoside) is not known and may depend on the species involved. The malonylation of anthocyanins, for instance catalyzed by the anthocyanidin 3-O-glucoside-6"-O-malonyltransferase [PMID 12481098] generally occurs under strict regiocontrol during the late stage of their biosynthesis. Other modifications of the anthocyanins involve further glycosylations catalyzed by anthocyanidin 3-O-glucoside-6"-O-rhamnosyltransferase and anthocyanidin 3-O-rutinoside-5-O-glucosyltransferase [PMID 751641]. Anthocyanin sophoroside The crucial step in the formation of anthocyanidin sophoroside as precursors for HBA and WBA in Ipomoea is catalyzed by the anthocyanidin 3-O-glucoside 2-O''-glucosyltransferase (3GGT). The enzyme adds glucose to anthocyanidin 3-glucosides at the 2''-O-position of the glucose moiety forming the corresponding sophorosides. Although the enzyme accepts all three major anthocyanidin 3-O-glucoside, anthocyanidin 3,5-diglucoside are not suitable substrates for the 3GGT [PMID 15842621].
